Organism: Rhizobium aethiopicum. Proteins placed by automatic annotation (unreviewed entries).

Sub-pathway: L-leucine from 3-methyl-2-oxobutanoate
Step 1 of 4: 2-isopropylmalate synthase (EC 2.3.3.13). Genes: leuA (GGD53_000994, A0A7W6MFK3)
  3-methyl-2-oxobutanoate + acetyl-CoA + H2O = (2S)-2-isopropylmalate + CoA + H(+) [RHEA:21524]
Step 2 of 4: 3-isopropylmalate dehydratase (EC 4.2.1.33). Genes: leuD (GGD53_001220, A0A7W6MEH7), leuC (GGD53_001360, A0A7W6MEJ6)
  (2R,3S)-3-isopropylmalate = (2S)-2-isopropylmalate [RHEA:32287]
Step 3 of 4: 3-isopropylmalate dehydrogenase (EC 1.1.1.85). Genes: leuB (GGD53_001217, A0A7W6ME55)
  (2R,3S)-3-isopropylmalate + NAD(+) = 4-methyl-2-oxopentanoate + CO2 + NADH [RHEA:32271]
Step 4 of 4: branched-chain-amino-acid transaminase (EC 2.6.1.42). Genes: GGD53_005858 (A0A7W6QDN9)
  L-leucine + 2-oxoglutarate = 4-methyl-2-oxopentanoate + L-glutamate [RHEA:18321]
  L-isoleucine + 2-oxoglutarate = (S)-3-methyl-2-oxopentanoate + L-glutamate [RHEA:24801]
  L-valine + 2-oxoglutarate = 3-methyl-2-oxobutanoate + L-glutamate [RHEA:24813]

Pathway: L-leucine biosynthesis (amino-acid biosynthesis) in Rhizobium aethiopicum.
